XMP biosynthesis via de novo pathway in [Clostridium] saccharolyticum WM1

Class: Purine metabolism. Proteins placed by automatic annotation (unreviewed entries).

Sub-pathway: XMP from IMP
Step 1 of 1: IMP dehydrogenase (EC 1.1.1.205). Genes: guaB (Closa_1009, D9R6X0)
  IMP + NAD(+) + H2O = XMP + NADH + H(+) [RHEA:11708]
